Organism: Paraburkholderia atlantica. Proteins placed by automatic annotation (unreviewed entries).

Sub-pathway: AMP from IMP
Step 1 of 2: adenylosuccinate synthase (EC 6.3.4.4). Genes: purA (HDG40_003394, A0A7W8Q7K8)
  IMP + L-aspartate + GTP = N(6)-(1,2-dicarboxyethyl)-AMP + GDP + phosphate + 2 H(+) [RHEA:15753]
Step 2 of 2: adenylosuccinate lyase (EC 4.3.2.2). Genes: HDG40_006054 (A0A6I1PYN2)
  N(6)-(1,2-dicarboxyethyl)-AMP = fumarate + AMP [RHEA:16853]
  (2S)-2-[5-amino-1-(5-phospho-beta-D-ribosyl)imidazole-4-carboxamido]succinate = 5-amino-1-(5-phospho-beta-D-ribosyl)imidazole-4-carboxamide + fumarate [RHEA:23920]

Pathway: AMP biosynthesis via de novo pathway (purine metabolism) in Paraburkholderia atlantica.
